N(7)-methylguanine-tRNA biosynthesis in Penicillium freii

Class: tRNA modification. Proteins placed by automatic annotation (unreviewed entries).

Member: tRNA (guanine(46)-N(7))-methyltransferase (EC 2.1.1.33). Genes: TRM8 (ACN42_g9276, A0A101MC63)
  guanosine(46) in tRNA + S-adenosyl-L-methionine = N(7)-methylguanosine(46) in tRNA + S-adenosyl-L-homocysteine [RHEA:42708]
Other members. Genes: ACN42_g4691 (A0A124GRU8)
